Organism: Pseudooceanicola lipolyticus. Proteins placed by automatic annotation (unreviewed entries).

Sub-pathway: L-homocysteine from S-adenosyl-L-homocysteine
Step 1 of 1: adenosylhomocysteinase (EC 3.13.2.1). Genes: ahcY (CVM52_07395, A0A2M8J3P5)
  S-adenosyl-L-homocysteine + H2O = L-homocysteine + adenosine [RHEA:21708]

Pathway: L-homocysteine biosynthesis (amino-acid biosynthesis) in Pseudooceanicola lipolyticus.
